# Naphthalene degradation - Citricoccus sp. SGAir0253
KEGG pathway cig00626
Organism: Citricoccus sp. SGAir0253 (Prokaryotes > Bacteria > Actinomycetota > Citricoccus)
The steps and any description are KEGG's general ones. This genome's genes are matched to them by orthology.
Class: Metabolism > Xenobiotics biodegradation and metabolism

Reactions
- 1-Hydroxymethylnaphthalene => 1-Naphthaldehyde. 1-Hydroxymethylnaphthalene + NAD+ <=> 1-Naphthaldehyde + NADH + H+ (R06917, EC 1.1.1.1). Catalysed by alcohol dehydrogenase, propanol-preferring: E7744_02335, adhP (E7744_13805), E7744_14385.
- (2-Naphthyl)methanol => 2-Naphthaldehyde. (2-Naphthyl)methanol + NAD+ <=> 2-Naphthaldehyde + NADH + H+ (R06927, EC 1.1.1.1). Catalysed by alcohol dehydrogenase, propanol-preferring: E7744_02335, adhP, E7744_14385.
